# Chromatin organisation > post-translational histone modification > histone arginine methylation > TDRD3-TOP3B methyl-arginine reader complex > topoisomerase component TOP3b

Organism: Solanum tuberosum
Source: MapMan bin assignment (PLAZA 5.0)

Genes assigned to this bin (1):
- PGSC0003DMG402016626

Identifier: 12.3.4.3.2
Parent bin: Chromatin organisation > post-translational histone modification > histone arginine methylation > TDRD3-TOP3B methyl-arginine reader complex
